# Lipid metabolism > fatty acid metabolism > acetyl-CoA generation > plastidial pyruvate dehydrogenase complex > dihydrolipoamide acetyltransferase component E2

Organism: Glycine max
Source: MapMan bin assignment (MapMan store resource 533)

Genes assigned to this bin (4):
LOC100799926, LOC100810836, LOC100813087, LOC100786455

Identifier: 5.1.2.2.2
Parent bin: Lipid metabolism > fatty acid metabolism > acetyl-CoA generation > plastidial pyruvate dehydrogenase complex
